Redox homeostasis > ascorbate-based redox regulation
Oryza sativa Japonica Group, MapMan bin assignment (MapMan store resource 541)

Identifier: 10.5
Parent bin: Redox homeostasis
Child terms with annotated genes: Redox homeostasis > ascorbate-based redox regulation > cytosolic ascorbate peroxidase (APX) (2); Redox homeostasis > ascorbate-based redox regulation > peroxisomal/microsomal ascorbate peroxidase (APX) (2); Redox homeostasis > ascorbate-based redox regulation > plastidial ascorbate peroxidase (APX) (4); Redox homeostasis > ascorbate-based redox regulation > monodehydroascorbate reductase (MDAR) (5); Redox homeostasis > ascorbate-based redox regulation > dehydroascorbate reductase (DHAR) (2); Redox homeostasis > ascorbate-based redox regulation > glutathione reductase (GR) (3); Redox homeostasis > ascorbate-based redox regulation > cyt-b561 electron shuttle hemoprotein (CYBASC) (7); Redox homeostasis > ascorbate-based redox regulation > ascorbate metabolism (29)

Redox homeostasis > ascorbate-based redox regulation > cytosolic ascorbate peroxidase (APX) (2):
- LOC4332474 (L-ascorbate peroxidase 1, cytosolic-like)
- LOC4344397 (L-ascorbate peroxidase 2, cytosolic-like)

Redox homeostasis > ascorbate-based redox regulation > peroxisomal/microsomal ascorbate peroxidase (APX) (2):
LOC4335202, LOC4346247

Redox homeostasis > ascorbate-based redox regulation > plastidial ascorbate peroxidase (APX) (4):
- LOC4329643 (probable L-ascorbate peroxidase 8, chloroplastic)
- LOC4335896 (probable L-ascorbate peroxidase 7, chloroplastic)
- LOC4351663 (probable L-ascorbate peroxidase 6, chloroplastic/mitochondrial)
- LOC4351664 (probable L-ascorbate peroxidase 5, chloroplastic)

Redox homeostasis > ascorbate-based redox regulation > monodehydroascorbate reductase (MDAR) (5):
- LOC4330468 (monodehydroascorbate reductase (NADH))
- LOC4330469 (monodehydroascorbate reductase (NADH))
- LOC4344670 (monodehydroascorbate reductase 5, chlorplastic-like)
- LOC4347885 (monodehydroascorbate reductase 3, cytosolic-like)
- LOC4346299 (monodehydroascorbate reductase 4, cytosolic-like)

Redox homeostasis > ascorbate-based redox regulation > dehydroascorbate reductase (DHAR) (2):
- LOC4337622 (probable glutathione S-transferase DHAR1, cytosolic)
- LOC4340581 (probable glutathione S-transferase DHAR2, chloroplastic)

Redox homeostasis > ascorbate-based redox regulation > glutathione reductase (GR) (3):
- LOC4348623 (glutathione reductase, chloroplastic)
- LOC4331112 (glutathione reductase, cytosolic-like)
- LOC4331719 (glutathione reductase, chloroplastic)

Redox homeostasis > ascorbate-based redox regulation > cyt-b561 electron shuttle hemoprotein (CYBASC) (7):
LOC4330125 LOC4336503 LOC4344421 LOC4345447 LOC4347995 LOC4349055 LOC9266417

Redox homeostasis > ascorbate-based redox regulation > ascorbate metabolism (29):
LOC4327472 LOC_Os04g29210 LOC_Os09g22090 LOC4347518 LOC4348636 LOC4341335 LOC4344509 PHT4;1 LOC4352223 LOC4333347 LOC4333257 PHT4;4 LOC4351698 LOC4325042 LOC4350816 LOC4325991 LOC4341337 LOC4328143 LOC4345021 LOC4346054 LOC4337437 LOC4346875 LOC4349749 LOC4328142 LOC4335576
LOC4332373 LOC4327936 LOC4351464 LOC4350861
